Organism: Calamus simplicifolius
Source: MapMan bin assignment (PLAZA 5.0)

Genes assigned to this bin (34):
CALSI_Maker00002808, CALSI_Maker00004326, CALSI_Maker00010184, CALSI_Maker00010789, CALSI_Maker00011594, CALSI_Maker00011599, CALSI_Maker00011606, CALSI_Maker00014632, CALSI_Maker00015315, CALSI_Maker00017306, CALSI_Maker00020426, CALSI_Maker00020442, CALSI_Maker00021571, CALSI_Maker00022165, CALSI_Maker00022793, CALSI_Maker00022820, CALSI_Maker00022840, CALSI_Maker00023335, CALSI_Maker00023342, CALSI_Maker00025319, CALSI_Maker00032131, CALSI_Maker00032140, CALSI_Maker00033512, CALSI_Maker00037385, CALSI_Maker00039762,
CALSI_Maker00039766, CALSI_Maker00040090, CALSI_Maker00040109, CALSI_Maker00042819, CALSI_Maker00043896, CALSI_Maker00044315, CALSI_Maker00047892, CALSI_Maker00050223, CALSI_Maker00050431

MapMan bin: Solute transport > carrier-mediated transport > APC superfamily > potassium cation transporter (HAK/KUP/KT)
Identifier: 24.2.3.11
Parent bin: Solute transport > carrier-mediated transport > APC superfamily
